FMN biosynthesis in Neorickettsia risticii str. Illinois

Class: Cofactor biosynthesis. Proteins placed by automatic annotation (unreviewed entries).

Sub-pathway: FMN from riboflavin (ATP route)
Step 1 of 1: riboflavin kinase (EC 2.7.1.26); FAD synthase (EC 2.7.7.2). Genes: ribF (NRI_0038, C6V3S0)
  riboflavin + ATP = FMN + ADP + H(+) [RHEA:14357]
  FMN + ATP + H(+) = FAD + diphosphate [RHEA:17237]
